A KEGG organism pathway
Organism: Chlorocebus sabaeus (green monkey) (Eukaryotes > Animals > Mammals > Primates)
Genes are placed on KEGG's reference pathway by orthology. The organism may not use every step.

[Interactions and regulation (reference wiring, genes placed by orthology)]
  TRH activates TRHR.
  TRHR activates GNAQ group (GNAQ, GNA11, GNA14, GNA15, GNB1, GNB2, GNB3, GNB4, GNB5, GNG2, GNG3, GNG5, GNG7, GNG8, GNG10, GNG11, GNG12, GNGT2).
  GNAQ group activates PLCB3 group (PLCB3, PLCB2, PLCB4, PLCB1).
  NPPA activates NPR1 and NPR3.
  NPR1 activates 3',5'-Cyclic GMP.
  3',5'-Cyclic GMP activates PRKG1/PRKG2.
  NPR3 activates GNAI3 group (GNAI3, GNAI1, GNAI2, GNAO1, GNB1, GNB2, GNB3, GNB4, GNB5, GNG2, GNG3, GNG5, GNG7, GNG8, GNG10, GNG11, GNG12, GNGT2).
  GNAI3 group inhibits ADCY1 group (ADCY1, ADCY2, ADCY3, ADCY4, ADCY5, ADCY6, ADCY7, ADCY8, ADCY9).
  ADCY1 group activates 3',5'-Cyclic AMP.
  3',5'-Cyclic AMP activates PRKACG/PRKACB/PRKACA.
  Urodilatin activates NPR3 and NPR1.
  GHRH activates GHRHR.
  GHRHR activates GNAS group (GNAS, GNB1, GNB2, GNB3, GNB4, GNB5, GNG2, GNG3, GNG5, GNG7, GNG8, GNG10, GNG11, GNG12, GNGT2, 103243499 [GNAS]).
  GNAS group activates ADCY1 group.
  SST activates SSTR1 group (SSTR1, SSTR2, SSTR3, SSTR4, SSTR5).
  SSTR1 group activates GNAI3 group.
  GNRH1/GNRH2 activates GNRHR/103225877 [GNRHR].
  GNRHR/103225877 [GNRHR] activates GNAQ group and GNAS group.
  CRH group (CRH, UCN, UCN2, UCN3) activates CRHR1/CRHR2.
  CRHR1/CRHR2 activates GNAQ group, GNAI3 group and GNAS group.
  NPPB activates NPR1 and NPR3.
  NPPC activates NPR2 and NPR3.
  NPR2 activates 3',5'-Cyclic GMP.
  L-Noradrenaline/L-Adrenaline activates ADRA1A/ADRA1B/ADRA1D, ADRA2A/ADRA2B/ADRA2C and ADRB1/ADRB2/ADRB3.
  ADRB1/ADRB2/ADRB3 activates GNAS group and GNAI3 group.
  ADRA2A/ADRA2B/ADRA2C activates GNAI3 group.
  ADRA1A/ADRA1B/ADRA1D activates GNAQ group.
  HCRT activates HCRTR1/HCRTR2.
  HCRTR1/HCRTR2 activates GNAQ group and GNAS group.
  PRLHR activates GNAQ group and GNAI3 group.
  AGT activates AGTR1 and AGTR2.
  AGTR2 activates GNAI3 group.
  AGTR1 activates GNAQ group.
  HAMP inhibits SLC40A1.
  Dopamine activates DRD1/DRD5, DRD2/DRD3/DRD4 and the complex of DRD1 + DRD2.
  DRD2/DRD3/DRD4 activates GNAI3 group.
  DRD1/DRD5 activates GNAS group.
  DRD1 activates GNAQ group.
  DRD1 binds DRD2.
  PMCH activates MCHR1/MCHR2.
  MCHR1/MCHR2 activates GNAQ group and GNAI3 group.
  OXT activates OXTR.
  OXTR activates GNAQ group.
  AVP activates AVPR1A/AVPR1B and AVPR2.
  AVPR2 activates GNAQ group.
  AVPR1A/AVPR1B activates GNAS group.
  IGF1/IGF2 activates IGF1R.
  IGF1R activates IRS1/IRS2/IRS4.
  IRS1/IRS2/IRS4 activates PIK3CA group (PIK3CA, PIK3CD, PIK3CB, PIK3R1, PIK3R3, PIK3R2).
  INS activates INSR.
  INSR activates IRS1/IRS2/IRS4.
  GCG activates GCGR.
  GCGR activates GNAS group and GNAQ group.
  PENK/PDYN/PNOC activates OPRD1 group (OPRD1, OPRK1, OPRM1, OPRL1).
  OPRD1 group activates GNAQ group and GNAI3 group.
  TSHB/CGA activates TSHR.
  TSHR activates GNAS group and GNAQ group.
  103243211 [GH] group (103243211 [GH], 103243213 [GH], 103243214 [GH], 103243843 [GH], 108449889 [GH]) activates GHR.
  GHR activates JAK2.
  JAK2 activates STAT5A/STAT5B.
  beta-Endorphin activates OPRD1 group.
  IAPP activates CALCR group (CALCR, RAMP1, RAMP2, RAMP3).
  CALCR group activates GNAS group.
  EPO activates EPOR.
  EPOR activates JAK2.
  GHSR activates GNAS group and GNAQ group.
  FSHB/CGA activates FSHR.
  FSHR activates GNAS group.
  3',5'-Cyclic AMP activates RAPGEF3/RAPGEF4.
  LHB/CGA activates LHCGR.
  LHCGR activates GNAS group and GNAQ group.
  alpha-Melanotropin/beta-Melanotropin/gamma-Melanotropin activates MC2R group (MC2R, MC3R, MC4R, MC5R).
  MC2R group activates GNAS group, GNAI3 group and GNAQ group.
  Corticotropin activates MC2R group.
  GAST activates CCKBR.
  CCKBR activates GNAQ group and GNA12 group (GNA12, GNA13, GNB1, GNB2, GNB3, GNB4, GNB5, GNG2, GNG3, GNG5, GNG7, GNG8, GNG10, GNG11, GNG12, GNGT2).
  GNA12 group activates RHOA.
  GUCA2A/GUCA2B activates GUCY2C.
  GUCY2C activates 3',5'-Cyclic GMP.
  CCK activates CCKAR/CCKBR.
  CCKAR/CCKBR activates GNAQ group and GNA12 group.
  GIP activates GIPR.
  GIPR activates GNAS group.
  PRL activates PRLR.
  PRLR activates JAK2.
  JAK2 activates STAT3/STAT5A/STAT5B.
  Triiodothyronine activates THRA/THRB.
  VIP activates VIPR1/VIPR2.
  VIPR1/VIPR2 activates GNAS group, GNAI3 group and GNAQ group.
  Glucagon-like peptide 1 activates GLP1R.
  GLP1R activates GNAS group and GNAQ group.
  CALCB/CALCA activates CALCR.
  CALCR activates GNAS group, GNAI3 group and GNAQ group.
  Triiodothyronine activates ITGAV/ITGB3.
  ITGAV/ITGB3 activates PLCB3 group and SRC.
  Thyroxine activates ITGAV/ITGB3.
  Calcitonin gene-related peptide 1/Calcitonin gene-related peptide 2 activates CALCR.
  MLN activates MLNR.
  AMH activates AMHR2.
  AMHR2 activates SMAD1/SMAD5/SMAD9.
  AMHR2 binds ACVR1/BMPR1A.
  SMAD1/SMAD5/SMAD9 activates SMAD4.
  Estradiol-17beta activates ESR1/ESR2 and GPER1.
  GPER1 activates GNAS group.
  ESR1/ESR2 activates SRC.
  SRC activates PIK3CA group.
  PTH activates PTH1R.
  PTH1R activates GNAQ group and GNAS group.
  PTHLH activates PTH1R.
  ADIPOQ activates ADIPOR2/ADIPOR1.
  ADIPOR2/ADIPOR1 activates APPL1.
  APPL1 activates STK11.
  LEP activates LEPR.
  LEPR activates JAK2.
  THPO activates MPL.
  MPL activates JAK2.

[Genes]
  PIK3CA (103221212): phosphatidylinositol-4,5-bisphosphate 3-kinase catalytic subunit alpha [K00922; EC 2.7.1.153]
  PIK3CD (103225637): phosphatidylinositol-4,5-bisphosphate 3-kinase catalytic subunit delta [K00922; EC 2.7.1.153]
  PIK3CB (103241599): phosphatidylinositol-4,5-bisphosphate 3-kinase catalytic subunit beta [K00922; EC 2.7.1.153]
  DIO1 (103224787): iodothyronine deiodinase 1 [K01562; EC 1.21.99.4]
  PIK3R1 (103222594): phosphoinositide-3-kinase regulatory subunit 1 [K02649]
  PIK3R3 (103224900): phosphoinositide-3-kinase regulatory subunit 3 [K02649]
  PIK3R2 (103234391): phosphoinositide-3-kinase regulatory subunit 2 [K02649]
  ADRA1A (103215521): adrenoceptor alpha 1A [K04135]
  ADRA1B (103244899): adrenoceptor alpha 1B [K04136]
  ADRA1D (103247674): adrenoceptor alpha 1D [K04137]
  ADRA2A (103216513): adrenoceptor alpha 2A [K04138]
  ADRA2B (103241060): adrenoceptor alpha 2B [K04139]
  ADRA2C (103246439): adrenoceptor alpha 2C [K04140]
  ADRB1 (103216543): adrenoceptor beta 1 [K04141]
  ADRB2 (103244769): adrenoceptor beta 2 [K04142]
  ADRB3 (103215635): adrenoceptor beta 3 [K04143]
  DRD1 (103245015): dopamine receptor D1 [K04144]
  DRD2 (103248489): dopamine receptor D2 [K04145]
  DRD3 (103228289): dopamine receptor D3 [K04146]
  DRD4 (103231255): dopamine receptor D4 [K04147]
  AGTR1 (103241511): angiotensin II receptor type 1 [K04166]
  AGTR2 (103247407): angiotensin II receptor type 2 [K04167]
  CCKAR (103246258): cholecystokinin [K04194]
  CCKBR (103241561): cholecystokinin [K04195]
  MC2R (103222835): melanocortin 2 receptor [K04200]
  MC3R (103243927): melanocortin 3 receptor [K04201]
  MC4R (103244186): melanocortin 4 receptor [K04202]
  MC5R (103222834): melanocortin 5 receptor [K04203]
  OPRD1 (103225248): opioid receptor delta 1 [K04213]
  OPRK1 (103236794): opioid receptor kappa 1 [K04214]
  OPRM1 (103240750): opioid receptor mu 1 [K04215]
  OPRL1 (103242346): opioid related nociceptin receptor 1 [K04216]
  SSTR1 (103228857): somatostatin receptor 1 [K04217]
  SSTR2 (103243106): somatostatin receptor 2 [K04218]
  SSTR3 (103223271): somatostatin receptor 3 [K04219]
  SSTR4 (103215383): somatostatin receptor 4 [K04220]
  SSTR5 (103225759): somatostatin receptor 5 [K04221]
  AVPR1A (103238632): arginine vasopressin receptor 1A [K04226]
  AVPR1B (103230203): arginine vasopressin receptor 1B [K04227]
  AVPR2 (103232806): arginine vasopressin receptor 2 [K04228]
  OXTR (103227962): oxytocin receptor [K04229]
  HCRTR1 (103225218): hypocretin receptor 1 [K04238]
  HCRTR2 (103243991): hypocretin receptor 2 [K04239]
  GPER1 (103246891): G protein-coupled estrogen receptor 1 [K04246]
  FSHR (103220300): follicle stimulating hormone receptor [K04247]
  LHCGR (103220303): luteinizing hormone/choriogonadotropin receptor [K04248]
  TSHR (103229438): thyroid stimulating hormone receptor [K04249]
  103225877: gonadotropin-releasing hormone II receptor [K04280]
  GNRHR (103235600): gonadotropin releasing hormone receptor [K04280]
  TRHR (103237294): thyrotropin releasing hormone receptor [K04282]
  GHSR (103221247): growth hormone secretagogue receptor [K04284]
  PRLHR (103216595): prolactin releasing hormone receptor [K04314]
  MCHR1 (103223359): melanin concentrating hormone receptor 1 [K04320]
  PRKACG (103219549): protein kinase cAMP-activated catalytic subunit gamma [K04345; EC 2.7.11.11]
  PRKACB (103224540): protein kinase cAMP-activated catalytic subunit beta [K04345; EC 2.7.11.11]
  PRKACA (103234377): cAMP-dependent protein kinase catalytic subunit alpha-like [K04345; EC 2.7.11.11]
  GNA12 (103246857): G protein subunit alpha 12 [K04346]
  GNG12 (103224649): G protein subunit gamma 12 [K04347]
  RAPGEF4 (103217330): Rap guanine nucleotide exchange factor 4 [K04351]
  JAK2 (103219496): Janus kinase 2 [K04447; EC 2.7.10.2]
  SMAD4 (103222414): SMAD family member 4 [K04501]
  RHOA (103227629): ras homolog family member [K04513]
  INS (103239029): insulin [K04526]
  INSR (103234346): insulin receptor [K04527; EC 2.7.10.1]
  GNAO1 (103233012): G protein subunit alpha o1 [K04534]
  GNB1 (103225777): G protein subunit beta 1 [K04536]
  GNB2 (103246723): G protein subunit beta 2 [K04537]
  GNB4 (103221209): G protein subunit beta 4 [K04538]
  GNB5 (103245611): G protein subunit beta 5 [K04539]
  GNG3 (103233940): G protein subunit gamma 3 [K04540]
  GNG5 (103236336): G protein subunit gamma 5 [K04542]
  GNG7 (103233652): G protein subunit gamma 7 [K04543]
  GNG8 (103234920): G protein subunit gamma 8 [K04544]
  GNG10 (103219014): G protein subunit gamma 10 [K04545]
  GNG11 (103226542): guanine nucleotide-binding protein G(I)/G(S)/G(O) subunit gamma-11 [K04546]
  GNGT2 (103243636): G protein subunit gamma transducin 2 [K04549]
  CALCR (103226547): calcitonin receptor [K04576]
  CRHR1 (103243260): corticotropin releasing hormone receptor 1 [K04578]
  CRHR2 (103226271): corticotropin-releasing factor receptor 2 [K04579]
  GIPR (103234873): gastric inhibitory polypeptide receptor [K04580]
  GLP1R (103221557): glucagon like peptide 1 receptor [K04581]
  GCGR (103243730): glucagon receptor [K04583]
  GHRHR (103226267): growth hormone releasing hormone receptor [K04584]
  PTH1R (103227554): parathyroid hormone 1 receptor [K04585]
  VIPR1 (103227458): vasoactive intestinal peptide receptor 1 [K04589]
  VIPR2 (103227323): vasoactive intestinal peptide receptor 2 [K04590]
  GNAI3 (103224284): G protein subunit alpha i3 [K04630]
  GNAI1 (103226652): G protein subunit alpha i1 [K04630]
  GNAI2 (103227664): G protein subunit alpha i2 [K04630]
  103243499: neuroendocrine secretory protein 55 [K04632]
  GNAS (103243509): GNAS complex locus [K04632]
  GNAQ (103219624): G protein subunit alpha q [K04634]
  GNA11 (103233670): G protein subunit alpha 11 [K04635]
  GNA14 (103219621): G protein subunit alpha 14 [K04636]
  GNA15 (103233671): G protein subunit alpha 15 [K04637]
  GNA13 (103243186): G protein subunit alpha 13 [K04639]
  AMH (103233641): anti-Mullerian hormone [K04665]
  AMHR2 (103238396): anti-Mullerian hormone receptor type 2 [K04672; EC 2.7.11.30]
  BMPR1A (103215874): bone morphogenetic protein receptor type 1A [K04673; EC 2.7.11.30]
  ACVR1 (103217143): activin [K04675; EC 2.7.11.30]
  SMAD1 (103236328): SMAD family member 1 [K04676]
  STAT3 (103243410): signal transducer and activator of transcription 3 [K04692]
  MCHR2 (103240682): melanin concentrating hormone receptor 2 [K05054]
  LEPR (103224669): leptin receptor [K05062]
  EPOR (103233928): erythropoietin receptor [K05079]
  GHR (103215199): growth hormone receptor [K05080]
  PRLR (103215118): prolactin receptor [K05081]
  MPL (103224970): MPL proto-oncogene, thrombopoietin receptor [K05082]
  IGF1R (103231259): insulin like growth factor 1 receptor [K05087; EC 2.7.10.1]
  CCK (103227453): cholecystokinin [K05226]
  POMC (103220653): proopiomelanocortin [K05228]
  PMCH (103238954): pro-melanin concentrating hormone [K05229]
  SST (103241883): somatostatin [K05237]
  AVP (103247178): arginine vasopressin [K05242]
  OXT (103247172): oxytocin/neurophysin I prepropeptide [K05243]
  HCRT (103243416): hypocretin neuropeptide precursor [K05246]
  FSHB (103238398): follicle stimulating hormone beta subunit [K05250]
  TSHB (103224162): thyroid stimulating hormone beta [K05251]
  GNRH1 (103215503): gonadotropin releasing hormone 1 [K05252]
  GNRH2 (103247081): gonadotropin releasing hormone 2 [K05252]
  TRH (103228061): thyrotropin releasing hormone [K05253]
  CRH (103236901): corticotropin releasing hormone [K05256]
  UCN2 (103227594): urocortin 2 [K05257]
  UCN3 (103237817): urocortin 3 [K05257]
  GIP (103243632): gastric inhibitory polypeptide [K05258]
  GCG (103217184): glucagon [K05259]
  GHRH (103246408): growth hormone releasing hormone [K05260]
  PTH (103239856): parathyroid hormone [K05261]
  VIP (103240743): vasoactive intestinal peptide [K05264]
  MLN (103221647): motilin [K05265]
  MLNR (103214415): motilin receptor [K05266]
  LEP (103226854): leptin [K05424]
  EPO (103246719): erythropoietin [K05437]
  103243211: somatotropin [K05438]
  103243213: somatotropin-like [K05438]
  103243214: somatotropin-like [K05438]
  103243843: somatotropin-like [K05438]
  108449889: somatotropin-like [K05438]
  PRL (103222073): prolactin [K05439]
  IGF1 (103238957): insulin like growth factor 1 [K05459]
  THRA (103243521): thyroid hormone receptor, alpha [K05547]
  SRC (103246384): SRC proto-oncogene, non-receptor tyrosine kinase [K05704; EC 2.7.10.2]
  DRD5 (103246373): dopamine receptor D5 [K05840]
  PLCB3 (103233299): phospholipase [K05858; EC 3.1.4.11]
  PLCB2 (103245842): phospholipase [K05858; EC 3.1.4.11]
  PLCB4 (103246591): phospholipase [K05858; EC 3.1.4.11]
  PLCB1 (103246657): phospholipase [K05858; EC 3.1.4.11]
  ITGAV (103217487): integrin subunit alpha V [K06487]
  ITGB3 (103243277): integrin subunit beta 3 [K06493]
  THPO (103221127): thrombopoietin [K06854]
  IRS2 (103214788): insulin receptor substrate 2 [K07187]
  ADIPOQ (103241875): adiponectin, C1Q and collagen domain containing [K07296]
  ADIPOR2 (103218374): adiponectin receptor 2 [K07297]
  ADIPOR1 (103230296): adiponectin receptor 1 [K07297]
  STK11 (103233599): serine/threonine kinase 11 [K07298; EC 2.7.11.1]
  PRKG1 (103216192): protein kinase, cGMP-dependent, type I [K07376; EC 2.7.11.12]
  GNB3 (103218476): G protein subunit beta 3 [K07825]
  GNG2 (103228983): G protein subunit gamma 2 [K07826]
  RAPGEF3 (103238211): Rap guanine nucleotide exchange factor 3 [K08014]
  IAPP (103218731): islet amyloid polypeptide [K08039]
  ADCY1 (103226115): adenylate cyclase 1 [K08041; EC 4.6.1.1]
  ADCY2 (103214981): adenylate cyclase 2 [K08042; EC 4.6.1.1]
  ADCY3 (103220665): adenylate cyclase 3 [K08043; EC 4.6.1.1]
  ADCY4 (103228726): adenylate cyclase 4 [K08044; EC 4.6.1.1]
  ADCY5 (103228169): adenylate cyclase 5 [K08045; EC 4.6.1.1]
  ADCY6 (103238242): adenylate cyclase 6 [K08046; EC 4.6.1.1]
  ADCY7 (103232667): adenylate cyclase 7 [K08047; EC 4.6.1.1]
  ADCY8 (103237447): adenylate cyclase 8 [K08048; EC 4.6.1.1]
  ADCY9 (103227576): adenylate cyclase 9 [K08049; EC 4.6.1.1]
  SLC16A10 (103240576): solute carrier family 16 member 10 [K08187]
  SLC16A2 (103232196): solute carrier family 16 member 2 [K08231]
  THRB (103241767): thyroid hormone receptor beta [K08362]
  RAMP1 (103218163): receptor activity modifying protein 1 [K08447]
  RAMP2 (103243390): receptor activity modifying protein 2 [K08448]
  RAMP3 (103226117): receptor activity modifying protein 3 [K08449]
  LHB (103235017): luteinizing hormone beta polypeptide [K08521]
  CGA (103240056): glycoprotein hormones, alpha polypeptide [K08522]
  ESR1 (103240732): estrogen receptor 1 [K08550]
  ESR2 (103229160): estrogen receptor 2 [K08551]
  APPL1 (103227788): adaptor protein, phosphotyrosine interacting with PH domain and leucine zipper 1 [K08733]
  SLCO1C1 (103218727): solute carrier organic anion transporter family member 1C1 [K08747]
  AGT (103230737): angiotensinogen [K09821]
  STAT5A (103243412): signal transducer and activator of transcription 5A [K11223]
  STAT5B (103243413): signal transducer and activator of transcription 5B [K11224]
  GUCY2C (103218671): guanylate cyclase 2C [K12320; EC 4.6.1.2]
  NPR1 (103223952): natriuretic peptide receptor 1 [K12323; EC 4.6.1.2]
  NPR2 (103219213): natriuretic peptide receptor 2 [K12324; EC 4.6.1.2]
  NPR3 (103215098): atrial natriuretic peptide clearance receptor [K12325]
  CALCB (103239748): calcitonin related polypeptide beta [K12332]
  CALCA (103239768): calcitonin related polypeptide alpha [K12332]
  NPPA (103225596): natriuretic peptide [K12334]
  NPPB (103225595): natriuretic peptide [K12335]
  NPPC (103218069): natriuretic peptide [K12336]
  GAST (103243442): gastrin [K13768]
  IGF2 (103239180): insulin like growth factor 2 [K13769]
  SLC40A1 (103217507): solute carrier family 40 member 1 [K14685]
  HEPH (103232101): hephaestin [K14735; EC 1.16.3.1]
  HEPHL1 (103248251): hephaestin like 1 [K14735; EC 1.16.3.1]
  PDYN (103215721): prodynorphin [K15840]
  IRS1 (103217981): insulin receptor substrate 1 [K16172]
  SMAD5 (103244588): SMAD family member 5 [K16790]
  SMAD9 (103214293): SMAD family member 9 [K16791]
  IRS4 (103232472): insulin receptor substrate 4 [K17446]
  DIO2 (103229434): iodothyronine deiodinase 2 [K17904; EC 1.21.99.4]
  PENK (103236834): proenkephalin [K18832]
  PRKG2 (103235875): protein kinase, cGMP-dependent, type II [K19477; EC 2.7.11.12]
  PTHLH (103218797): parathyroid hormone like hormone [K22608]
  HAMP (103234503): hepcidin antimicrobial peptide [K23106]
  UCN (103220601): urocortin [K23142]
  GUCA2A (103225009): guanylate cyclase activator 2 [K25556]
  GUCA2B (103225010): guanylate cyclase activator 2 [K25556]
  PNOC (103215541): prepronociceptin [K25696]

Name of this pathway: Hormone signaling - Chlorocebus sabaeus (green monkey)
KEGG pathway csab04081
Class: Environmental Information Processing > Signaling molecules and interaction
